Organism: Salvia bowleyana
Source: MapMan bin assignment (PLAZA 5.0)

Genes assigned to this bin (3):
- SalBow1G8585
- SalBow1G6064
- SalBow8G3714

MapMan bin: Carbohydrate metabolism > oxidative pentose phosphate pathway > oxidative phase > 6-phosphogluconate dehydrogenase
Identifier: 3.9.1.3
Parent bin: Carbohydrate metabolism > oxidative pentose phosphate pathway > oxidative phase
